Nicotinate and nicotinamide metabolism - Mycobacterium shigaense
KEGG pathway mshg00760
Organism: Mycobacterium shigaense (Prokaryotes > Bacteria > Actinomycetota > Mycobacterium)
Genes are placed on KEGG's reference pathway by orthology. The organism may not use every step.
Class: Metabolism > Metabolism of cofactors and vitamins

[NAD biosynthesis, aspartate => quinolinate => NAD (module M00115, complete in this genome)]
1. L-Aspartate => Iminoaspartate. L-Aspartate + Oxygen <=> Iminoaspartate + Hydrogen peroxide (R00481, EC 1.4.3.16). Catalysed by L-aspartate oxidase: nadB (MSG_02252). Alternatively: L-Aspartate + NAD+ <=> Iminoaspartate + NADH + H+ (R07410, EC 1.4.1.21). Catalysed by aspartate dehydrogenase: nadX (MSG_04191). Alternatively: L-Aspartate + NADP+ <=> Iminoaspartate + NADPH + H+ (R07407, EC 1.4.1.21). Catalysed by aspartate dehydrogenase: nadX.
2. Iminoaspartate => Quinolinate. Quinolinate + 2 H2O + Orthophosphate <=> Iminoaspartate + Glycerone phosphate (R04292, EC 2.5.1.72). Catalysed by quinolinate synthase: nadA (MSG_02251).
3. Quinolinate => Nicotinate D-ribonucleotide. Nicotinate D-ribonucleotide + Diphosphate + CO2 <=> Quinolinate + 5-Phospho-alpha-D-ribose 1-diphosphate (R03348, EC 2.4.2.19). Catalysed by nicotinate-nucleotide pyrophosphorylase (carboxylating): nadC (MSG_02253).
4. Nicotinate D-ribonucleotide <=> Deamino-NAD+. ATP + Nicotinate D-ribonucleotide <=> Diphosphate + Deamino-NAD+ (R03005, EC 2.7.7.18). Catalysed by nicotinate-nucleotide adenylyltransferase: nadD (MSG_03422).
5. Deamino-NAD+ => NAD+. ATP + Deamino-NAD+ + L-Glutamine + H2O <=> AMP + Diphosphate + NAD+ + L-Glutamate (R00257, EC 6.3.5.1). Catalysed by NAD+ synthase (glutamine-hydrolysing): nadE (MSG_03435).

[Further reactions]
  Succinate semialdehyde => Succinate. Succinate semialdehyde + NAD+ + H2O <=> Succinate + NADH + H+ (R00713, EC 1.2.1.16). Catalysed by succinate-semialdehyde dehydrogenase / glutarate-semialdehyde dehydrogenase: gabD1 (MSG_00427).
  Succinate semialdehyde => Succinate. Succinate semialdehyde + NADP+ + H2O <=> Succinate + NADPH + H+ (R00714, EC 1.2.1.16, 1.2.1.79). Catalysed by succinate-semialdehyde dehydrogenase / glutarate-semialdehyde dehydrogenase: gabD1.
  Nicotinate D-ribonucleotide <=> Nicotinate. Nicotinate D-ribonucleotide + Diphosphate + ADP + Orthophosphate <=> Nicotinate + 5-Phospho-alpha-D-ribose 1-diphosphate + ATP + H2O + H+ (R01724, EC 6.3.4.21). Catalysed by nicotinate phosphoribosyltransferase: pncB1 (MSG_03639).
  Nicotinate D-ribonucleoside <=> Nicotinate. Nicotinate D-ribonucleoside + Orthophosphate <=> Nicotinate + alpha-D-Ribose 1-phosphate + H+ (R02295, EC 2.4.2.1). Catalysed by purine-nucleoside phosphorylase: punA (MSG_01127).
  Deamino-NAD+ => Nicotinate D-ribonucleotide. Deamino-NAD+ + H2O <=> AMP + Nicotinate D-ribonucleotide (R03004, EC 3.6.1.22, 3.6.1.9). Catalysed by NAD+ diphosphatase: nudC (MSG_01275); nucleoside triphosphate diphosphatase: mazG (MSG_03990).
  Nicotinamide => Nicotinate. Nicotinamide + H2O <=> Nicotinate + Ammonia (R01268, EC 3.5.1.19). Catalysed by nicotinamidase/pyrazinamidase: pncA (MSG_02919).
  NAD+ => Nicotinamide D-ribonucleotide. NAD+ + H2O <=> AMP + Nicotinamide D-ribonucleotide (R00103, EC 3.6.1.22, 3.6.1.9). Catalysed by NAD+ diphosphatase: nudC; nucleoside triphosphate diphosphatase: mazG.
  Nicotinamide D-ribonucleotide <=> NAD+. ATP + Nicotinamide D-ribonucleotide <=> Diphosphate + NAD+ (R00137, EC 2.7.7.18). Catalysed by nicotinate-nucleotide adenylyltransferase: nadD.
  NAD+ => NADP+. ATP + NAD+ <=> ADP + NADP+ (R00104, EC 2.7.1.23). Catalysed by NAD+ kinase: nadK (MSG_02367).
  NAD+ <=> NADP+. NADPH + NAD+ <=> NADP+ + NADH (R00112, EC 1.6.1.1). Catalysed by NAD(P) transhydrogenase: sthA (MSG_01816).
  NAD+ => Nicotinamide. NAD+ + Histone N6-acetyl-L-lysine + H2O <=> Nicotinamide + Histone-L-lysine + O-Acetyl-ADP-ribose + H+ (R10633, EC 2.3.1.286). Catalysed by NAD-dependent protein deacetylase/lipoamidase: cobB_3 (MSG_03856).
  NAD+ => Nicotinamide. NAD+ + Protein N6-acetyl-L-lysine + H2O <=> Nicotinamide + Protein lysine + O-Acetyl-ADP-ribose + H+ (R10634, EC 2.3.1.286). Catalysed by NAD-dependent protein deacetylase/lipoamidase: cobB_3.
  NAD+ <=> NADP+. NADPH + NAD+ + H+ <=> NADP+ + NADH + H+ (R13176, EC 7.1.1.1). Catalysed by proton-translocating NAD(P)+ transhydrogenase subunit alpha: pntAa (MSG_00315), pntAB (MSG_00316); proton-translocating NAD(P)+ transhydrogenase subunit beta: pntB (MSG_00317).
  Nicotinamide-beta-riboside <=> Nicotinamide. Nicotinamide-beta-riboside + Orthophosphate <=> Nicotinamide + alpha-D-Ribose 1-phosphate (R02294, EC 2.4.2.1). Catalysed by purine-nucleoside phosphorylase: punA.

[Compounds on the reference map, across all species]
NAD+; NADP+; Pyruvate; Succinate; L-Aspartate; Glycerone phosphate; Fumarate; Nicotinamide; Propanoate; Succinate semialdehyde; Nicotinate; 4-Aminobutanoate; Nicotinamide D-ribonucleotide; Nicotine; Deamino-NAD+; 2,3-Dimethylmaleate; 6-Hydroxynicotinate; (S)-6-Hydroxynicotine; 2,5-Dihydroxypyridine; Nicotinate D-ribonucleotide; 6-Hydroxypseudooxynicotine; Maleic acid; Maleamate; Methylitaconate; 1-Methylnicotinamide; 2-Methyleneglutarate; (R)-6-Hydroxynicotine; 2,6-Dihydroxypyridine; Nicotinamide-beta-riboside; 2,3,6-Trihydroxypyridine; (2R,3S)-2,3-Dimethylmalate; Quinolinate; 6-Oxo-1,4,5,6-tetrahydronicotinate; Nicotinurate; Iminoaspartate; Nicotinate D-ribonucleoside; N1-Methyl-2-pyridone-5-carboxamide; N1-Methyl-4-pyridone-5-carboxamide; 1-Methylpyrrolinium; 2,6-Dihydroxynicotinate; 2,6-Dihydroxypseudooxynicotine; 4-Methylaminobutyrate; 2,6-Dihydroxy-N-methylmyosmine; Blue pigment; 2-Formylglutarate; (R)-Nicotine; (S)-2-(Hydroxymethyl)glutarate; N-Formylmaleamic acid; 4-Oxo-1-(3-pyridyl)-1-butanone; 3-Succinoylpyridine; 6-Hydroxy-3-succinoylpyridine; Pseudooxynicotine; 3,3'-Bipyridine-2,2',5,5',6,6'-hexol; 5-(N-Methyl-4,5-dihydro-1H-pyrrol-2-yl)pyridin-2-ol; N-Methylmyosmine

[Modules complete in this genome]
  NAD biosynthesis, aspartate => quinolinate => NAD (M00115)

[Related pathways]
  Citrate cycle (TCA cycle); Alanine, aspartate and glutamate metabolism; Tryptophan metabolism; Pyruvate metabolism; C5-Branched dibasic acid metabolism
